EMBL GEMs Psychroserpens jangbogonensis PAMC 27130, a genome-scale metabolic model of Psychroserpens jangbogonensis PAMC 27130: subsystems with one or two reactions
The model file names no subsystems; reactions are grouped by the subsystem or pathway that their identifiers have in BiGG, VMH, KEGG or MetaCyc, so a group may be only a fragment of its pathway.

1. 2 succinyl 6 hydroxy 2 4 cyclohexadiene 1 carboxylate synthase, EC 2.2.1.9, 2.5.1.64, 4.1.1.71
   2-Oxoglutarate + H+ + Isochorismate => 2-Succinyl-6-hydroxy-2,4-cyclohexadiene-1-carboxylate + CO2 + Pyruvate  (cytosol)
   Genes: WP_033958023.1
Subsystem: Ubiquinone and other terpenoid-quinone biosynthesis

1. 3-oxoadipyl-CoA thiolase, EC 2.3.1.174
   Coenzyme A + 3-Oxoadipyl-CoA => Acetyl-CoA + Succinyl-CoA  (cytosol)
   Genes: WP_033961064.1
Subsystem: Benzoate degradation

1. 4-Aminobutyraldehyde:NAD+ oxidoreductase, EC 1.2.1.3
   4-Aminobutanal + H2O + Nicotinamide adenine dinucleotide phosphate => 4-Aminobutanoate + 2 H+ + Nicotinamide adenine dinucleotide phosphate - reduced  (cytosol)
   Genes: WP_033961913.1
Subsystem: Urea cycle and metabolism of amino groups

1. Acyl-CoA dehydrogenase (butanoyl-CoA), EC 1.3.99.2
   Crotonoyl-CoA + H+ + Nicotinamide adenine dinucleotide - reduced => Butanoyl-CoA + Nicotinamide adenine dinucleotide  (cytosol)
   Genes: WP_033958969.1 or WP_033959308.1 or WP_033961530.1
2. Acyl-CoA dehydrogenase (hexanoyl-CoA), EC 1.3.1.44
   H+ + Trans-Hex-2-enoyl-CoA + Nicotinamide adenine dinucleotide - reduced => Hexanoyl-CoA (n-C6:0CoA) + Nicotinamide adenine dinucleotide  (cytosol)
   Genes: WP_033959308.1
Subsystem: Fatty Acid Degradation

1. Adenylate kinase (d form)
   DAMP + DATP <=> 2 DADP  (cytosol)
   Genes: WP_081988240.1
2. Sulfate adenylyltransferase, EC 2.7.7.4
   ATP + H+ + Sulfate => Adenosine 5'-phosphosulfate + Diphosphate  (cytosol)
   Genes: WP_033959532.1 and WP_033959540.1
Subsystem: Nucleotides

1. Phosphoribosylaminoimidazole carboxylase, EC 4.1.1.21
   5-amino-1-(5-phospho-D-ribosyl)imidazole + CO2 <=> 5-amino-1-(5-phospho-D-ribosyl)imidazole-4-carboxylate + H+  (cytosol)
   Genes: WP_033959239.1 and WP_033959357.1
Subsystem: IMP Biosynthesis

1. Alcohol dehydrogenase  glycerol  NADP, EC 1.1.1.72
   D-Glyceraldehyde + H+ + Nicotinamide adenine dinucleotide phosphate - reduced => Glycerol + Nicotinamide adenine dinucleotide phosphate  (cytosol)
   Genes: WP_033959835.1
2. D-Glyceraldehyde dehydrogenase, EC 1.2.1.3
   D-Glyceraldehyde + H2O + Nicotinamide adenine dinucleotide => (R)-Glycerate + 2 H+ + Nicotinamide adenine dinucleotide - reduced  (cytosol)
   Genes: WP_033957555.1 or WP_033961913.1
Subsystem: Glycerolipid metabolism

1. Peroxidase (multiple substrates), EC 1.11.1.7
   Hydrogen peroxide + Methanol => Formaldehyde + 2 H2O  (cytosol)
   Genes: WP_033961968.1
2. Aldehyde dehydrogenase  formaldehyde  NAD, EC 1.2.1.46
   Formaldehyde + H2O + Nicotinamide adenine dinucleotide => Formate + 2 H+ + Nicotinamide adenine dinucleotide - reduced  (cytosol)
   Genes: WP_033957555.1 or WP_033961913.1 or WP_033962086.1
Subsystem: Redox Metabolism

1. Amylose hydrolysis by alpha-1,4-amylase
   199 H2O + Amylose (n=300 repeat units, alpha-1,4-glc) => 100 D-Glucose + 100 Maltose  (extracellular space)
   Genes: WP_033959989.1
Subsystem: Starch metabolism

1. Anthranilate synthase 2, EC 4.1.3.27
   Chorismate + Ammonium => Anthranilate + H+ + H2O + Pyruvate  (cytosol)
   Genes: WP_033959127.1 and WP_033959129.1
Subsystem: Phenylalanine, tyrosine and tryptophan biosynthesis

1. B alanine pyruvate aminotransferase, EC 2.6.1.18
   Beta-Alanine + Pyruvate <=> L-Alanine + Malonate semialdehyde  (cytosol)
Subsystem: beta-Alanine metabolism

1. L-arginine transport via ABC system, EC 3.6.3.21
   ATP [cytosol] + H2O [cytosol] + L-Arginine [extracellular space] => ADP [cytosol] + L-Arginine [cytosol] + H+ [cytosol] + Phosphate [cytosol]
Subsystem: ATP-driven transport

1. CHOLINE-SULFATASE-RXN, EC 3.1.6.6
   H2O + Choline sulfate => Choline + H+ + Sulfate  (cytosol)
   Genes: WP_033956124.1
Subsystem: Alternate Carbon and Nitrogen source, Amines and Polyamines Metabolism

1. Cyanophycinase
   2 H2O + Cyanophycin (multi-Larginyl-poli [L--aspartic acid]) polimer (n+2) => L-Arginine + L-Aspartate + Cyanophycin (multi-Larginyl-poli [L--aspartic acid]) polimer (n)  (cytosol)
   Genes: WP_033957547.1
2. Cyanophycin sinthetase
   L-Arginine + L-Aspartate + 2 ATP + Cyanophycin (multi-Larginyl-poli [L--aspartic acid]) polimer (n) => 2 ADP + 2 H+ + 2 Phosphate + Cyanophycin (multi-Larginyl-poli [L--aspartic acid]) polimer (n+2)  (cytosol)
   Genes: WP_033957549.1
Subsystem: cyanophycin metabolism

1. Menauinol oxidase  72 protons
   4 H+ [cytosol] + 0.5 O2 [cytosol] + Menaquinol 7 [cytosol] => H2O [cytosol] + 4 H+ [extracellular space] + Menaquinone 7 [cytosol]
2. NADH dehydrogenase  Menaquinone 7  no proton
   H+ + Nicotinamide adenine dinucleotide - reduced + Menaquinone 7 => Nicotinamide adenine dinucleotide + Menaquinol 7  (cytosol)
   Genes: WP_033956309.1
Subsystem: Membrane bioenergetics

1. D amino acid oxidase, EC 1.4.3.3
   D-Alanine + H2O + O2 => Hydrogen peroxide + Ammonium + Pyruvate  (cytosol)
   Genes: WP_033960901.1
2. G glutamyltransferase, EC 2.3.2.2
   L-Alanine + Reduced glutathione => Cys-Gly + 5 L Glutamyl L alanine  (cytosol)
   Genes: WP_033957876.1
Subsystem: Other Amino Acid Metabolism

1. DHORD3, EC 1.3.3.1
   (S)-Dihydroorotate + Menaquinone 6 <=> Orotate + Menaquinol 6  (cytosol)
   Genes: WP_033956266.1
Subsystem: UTP/CTP de novo Synthesis

1. 1,2-Dihydroxy-1,2-dihydrophenylacetyl-CoA Hydratase/Isomerase/Ketothiolase complex
   Coenzyme A + 2 H2O + 1,2-Dihydroxy-1,2-dihydrophenylacetyl-CoA => (3S)-3-Hydroxyadipyl-CoA + Acetyl-CoA + H+ + H2  (cytosol)
   Genes: WP_033961053.1 and WP_033961064.1 and WP_033961070.1
Subsystem: Phenylacetyl-CoA pathway

1. GTP cyclohydrolase II
   GTP + 3 H2O => Formate + 2 H+ + Diphosphate + 2 5 Diamino 6 hydroxy 4 5 phosphoribosylamino pyrimidine  (cytosol)
   Genes: WP_033960629.1
2. Diaminohydroxyphosphoribosylaminopyrimidine deaminase
   H+ + H2O + 2 5 Diamino 6 hydroxy 4 5 phosphoribosylamino pyrimidine => 5-Amino-6-(5'-phosphoribosylamino)uracil + Ammonium  (cytosol)
   Genes: WP_033961804.1
Subsystem: Riboflavin metabolism

1. Decaprenyl synthase, EC 2.5.1.91
   Farnesyl diphosphate + 7 Isopentenyl diphosphate => 7 Diphosphate + All trans Decaprenyl diphosphate  (cytosol)
   Genes: WP_033957794.1
2. Undecaprenyl-diphosphate synthase
   Isopentenyl diphosphate + All trans Decaprenyl diphosphate => Diphosphate + Undecaprenyl diphosphate  (cytosol)
   Genes: WP_033957794.1
Subsystem: Polyprenyl Metabolism

1. Dihydrouracil dehydrogenase (NADP), EC 1.3.1.2
   5,6-dihydrouracil + Nicotinamide adenine dinucleotide phosphate <=> H+ + Nicotinamide adenine dinucleotide phosphate - reduced + Uracil  (cytosol)
   Genes: WP_081988362.1
Subsystem: Pyrimidine catabolism

1. Fatty acid  CoA ligase  hexadecanoate, EC 6.2.1.3
   ATP + Coenzyme A + Hexadecanoate (n-C16:0) => AMP + Palmitoyl-CoA (n-C16:0CoA) + Diphosphate  (cytosol)
   Genes: WP_033961542.1
2. Fatty acid  CoA ligase  octadecenoate
   ATP + Coenzyme A + Octadecenoate (n-C18:1) => AMP + Octadecenoyl-CoA (n-C18:1CoA) + Diphosphate  (cytosol)
Subsystem: Fatty acid activation

1. FAS200
   3 H+ + Malonyl-CoA + 2 Nicotinamide adenine dinucleotide phosphate - reduced + Octadecanoate (n-C18:0) => CO2 + Coenzyme A + H2O + 2 Nicotinamide adenine dinucleotide phosphate + Arachidic acid  (cytosol)
Subsystem: Fatty Acid Metabolism

1. Glycine-cleavage complex, EC 1.4.4.2
   Glycine + H+ + Lipoylprotein => CO2 + S Aminomethyldihydrolipoylprotein  (cytosol)
Subsystem: Glycine, serine and threonine metabolism

1. Glycine cleavage complex, EC 2.1.2.10
   5,6,7,8-Tetrahydrofolate + S Aminomethyldihydrolipoylprotein => 5,10-Methylenetetrahydrofolate + Ammonium + Dihydrolipolprotein  (cytosol)
   Genes: WP_033960537.1 or (WP_033957625.1 and WP_033960537.1)
Subsystem: One carbon pool by folate

1. 4-aminobutyrate/glutamate antiport
   4-Aminobutanoate [cytosol] + L-Glutamate [extracellular space] <=> L-Glutamate [cytosol] + 4-Aminobutanoate [extracellular space]
Subsystem: Putative Transporters

1. Glycerate kinase, EC 2.7.1.31
   ATP + (R)-Glycerate => 3-Phospho-D-glycerate + ADP + H+  (cytosol)
Subsystem: Glyoxylate Metabolism

1. Glycogen hydrolysis by samylases
   1124 H2O + Glycogen (n=1500 repeat units) (glc alpha 1,4/6 glc) => 750 D-Glucose + 375 Maltose  (extracellular space)
   Genes: WP_033959989.1
Subsystem: Glycogen Metabolism

1. Glyoxalase I; Ni-dependent, EC 4.4.1.5
   (R)-S-Lactoylglutathione <=> Reduced glutathione + Methylglyoxal  (cytosol)
Subsystem: Calvin cycle/Pentose phosphate pathway

1. HCO3 equilibration reaction, EC 4.2.1.1
   CO2 + H2O <=> H+ + Bicarbonate  (cytosol)
   Genes: WP_033957220.1 or WP_033959485.1 (can also be spontaneous)
Subsystem: Butanoate metabolism

1. Hydroxymethylglutaryl-CoA lyase, EC 4.1.3.4
   Hydroxymethylglutaryl CoA => Acetoacetate + Acetyl-CoA  (cytosol)
   Genes: WP_033956255.1
Subsystem: Terpenoid backbone biosynthesis

1. B-ketoacyl synthetase (palmitate, n-C16:0), EC 2.3.1.85
   Acetyl-CoA + 20 H+ + 7 Malonyl-CoA + 14 Nicotinamide adenine dinucleotide phosphate - reduced => 7 CO2 + 8 Coenzyme A + 6 H2O + Hexadecanoate (n-C16:0) + 14 Nicotinamide adenine dinucleotide phosphate  (cytosol)
   Genes: WP_033959403.1 and WP_033961437.1
Subsystem: Fatty acid elongation

1. LDH D1
   D-Lactate + Menaquinone 6 => Pyruvate + Menaquinol 6  (cytosol)
   Genes: WP_033958269.1
2. NADPHQR
   H+ + Nicotinamide adenine dinucleotide phosphate - reduced + Menaquinone 6 => Nicotinamide adenine dinucleotide phosphate + Menaquinol 6  (cytosol)
   Genes: WP_033958473.1
Subsystem: Respiratory chain

1. Laminarinase (extracellular)
   14 H2O + Laminarin (n=30 repeat units, beta -1,3 glc) => 15 Laminaribiose  (extracellular space)
   Genes: WP_033958691.1
Subsystem: Laminarine Metabolism

1. Alpha glucosidase, EC 3.2.1.20
   H2O + Maltose => 2 D-Glucose  (cytosol)
   Genes: WP_033959989.1 or WP_033959990.1
2. Maltose phosphorylase, EC 2.4.1.8
   Maltose + Phosphate => D-Glucose + Beta D Glucose 1 phosphate  (cytosol)
   Genes: WP_033959987.1
Subsystem: Starch and sucrose metabolism

1. Methylmalonate-semialdehyde dehydrogenase (propanol), EC 1.2.1.87
   Coenzyme A + Nicotinamide adenine dinucleotide + Propanal <=> H+ + Nicotinamide adenine dinucleotide - reduced + Propanoyl-CoA  (cytosol)
   Genes: WP_033962014.1
Subsystem: 1 2 Propanediol Catabolism

1. Methylmalonate-semialdehyde dehydrogenase (malonic semialdehyde), EC 1.2.1.27
   Coenzyme A + Malonate semialdehyde + Nicotinamide adenine dinucleotide => Acetyl-CoA + CO2 + Nicotinamide adenine dinucleotide - reduced  (cytosol)
   Genes: WP_033962014.1
Subsystem: Inositol Metabolism

1. (S)-Methylmalonate semialdehyde:NAD+ oxidoreductase (CoA-propanoylating), EC 1.2.1.27
   Coenzyme A + Nicotinamide adenine dinucleotide + (S)-Methylmalonate semialdehyde => CO2 + Nicotinamide adenine dinucleotide - reduced + Propanoyl-CoA  (cytosol)
   Genes: WP_033962014.1
2. Propionyl-CoA carboxylase, EC 6.4.1.3
   ATP + Bicarbonate + Propanoyl-CoA => ADP + H+ + (S)-Methylmalonyl-CoA + Phosphate  (cytosol)
   Genes: WP_033962104.1 or (WP_033962104.1 and WP_033962109.1)
Subsystem: Propanoate metabolism

1. Ammomnium proton dissociation
   H+ + Ammonia <=> Ammonium  (cytosol)
   Genes: none (spontaneous)
Subsystem: Other

1. Nucleoside-triphosphatase (ATP), EC 3.6.4.9
   ATP + H2O => ADP + H+ + Phosphate  (cytosol)
   Genes: WP_033960755.1 or WP_033961129.1 or WP_033962074.1
2. ATP maintenance requirement, EC 3.6.1.15, 3.6.1.3, 3.6.1.5
   ATP + H2O => ADP + H+ + Phosphate  (cytosol)
   Genes: none (spontaneous)
Subsystem: Biomass and maintenance functions

1. NTRARz
   Nitrate + Reduced thioredoxin => H2O + Nitrite + Oxidized thioredoxin  (cytosol)
   Genes: WP_033961970.1
Subsystem: Nitrite metabolism

1. 5-Oxoproline amidohydrolase (ATP-hydrolysing) (ir), EC 3.5.2.9
   ATP + 2 H2O + 5-Oxoproline => ADP + L-Glutamate + H+ + Phosphate  (cytosol)
Subsystem: Glutathione metabolism

1. Pyruvate dehydrogenase (lipoamide), EC 1.2.4.1
   H+ + Pyruvate + Lipoamide => CO2 + S-Acetyldihydrolipoamide  (cytosol)
   Genes: WP_033960572.1
2. Pyruvate dehydrogenase (dihydrolipoamide) reversible, EC 2.3.1.12
   Coenzyme A + S-Acetyldihydrolipoamide <=> Acetyl-CoA + Dihydrolipoamide  (cytosol)
Subsystem: Gluconeogenesis

1. Phenylacetyl-CoA oxygenase/reductase
   H2 + O2 + Phenylacetyl-CoA => 1,2-Dihydroxy-1,2-dihydrophenylacetyl-CoA  (cytosol)
Subsystem: Phenylalanine metabolism

1. Polyphosphate kinase
   ATP + Diphosphate => ADP + Inorganic triphosphate  (cytosol)
   Genes: WP_033956047.1 or WP_033958671.1
2. Polyphosphate kinase
   ATP + Phosphate => ADP + Diphosphate  (cytosol)
   Genes: WP_033956047.1 or WP_033958671.1
Subsystem: Respiration

1. Pyridoxine oxidase, EC 1.4.3.5
   O2 + Pyridoxine => Hydrogen peroxide + Pyridoxal  (cytosol)
   Genes: WP_033960620.1 or WP_033962242.1
Subsystem: Vitamin B6 metabolism

1. Pyridoxal oxidase, EC 1.4.3.5
   2 Hydrogen peroxide + Pyridoxamine => 2 H2O + Ammonium + 0.5 O2 + Pyridoxal  (cytosol)
   Genes: WP_033960620.1
Subsystem: Pyridoxine Metabolism

1. SHCHCS
   Isochorismate + Succinic semialdehyde => 2-Succinyl-6-hydroxy-2,4-cyclohexadiene-1-carboxylate + Pyruvate  (cytosol)
Subsystem: Cofactor Metabolism

1. Succinyl-coA reductase (NADPH), EC 1.2.1.76
   H+ + Nicotinamide adenine dinucleotide phosphate - reduced + Succinyl-CoA <=> Coenzyme A + Nicotinamide adenine dinucleotide phosphate + Succinic semialdehyde  (cytosol)
Subsystem: Oxidoreduction of electron transfer metabolites

1. Succinyl:benzoate CoA transferase
   4 H+ + Succinyl-CoA + Benzoate <=> Succinate + Benzoyl-CoA  (cytosol)
   Genes: WP_033960179.1
2. Succinyl:4-hydroxybenzoate CoA transferase
   4-Hydroxybenzoate + Succinyl-CoA <=> Succinate + 4 hydroxybenoyl CoA  (cytosol)
   Genes: WP_033960179.1
Subsystem: Aromatic Compound degradation

1. Sucrose transport in via ABC transport
   ATP [cytosol] + H2O [cytosol] + Sucrose [extracellular space] => ADP [cytosol] + H+ [cytosol] + Phosphate [cytosol] + Sucrose [cytosol]
Subsystem: SUC transport

1. Hydrogen peroxide reductase (thioredoxin), EC 1.11.1.16
   Hydrogen peroxide + Reduced thioredoxin => 2 H2O + Oxidized thioredoxin  (cytosol)
   Genes: (WP_033957573.1 and WP_033958837.1) or (WP_033957958.1 and WP_033958837.1) or (WP_033958837.1 and WP_033959931.1)
Subsystem: Cofactor and Prosthetic Group Metabolism